Organism: Zoysia japonica ssp. nagirizaki
Source: MapMan bin assignment (PLAZA 5.0)

Genes assigned to this bin (3):
- Zjn_sc00147.1.g00900.1.sm.mk
- Zjn_sc00029.1.g01070.1.am.mk
- Zjn_sc00027.1.g01400.1.am.mk

MapMan bin: Protein biosynthesis > organelle machinery > plastidial ribosome > large ribosomal subunit proteome > component psRPL12
Identifier: 17.7.2.1.10
Parent bin: Protein biosynthesis > organelle machinery > plastidial ribosome > large ribosomal subunit proteome
